Organism: Rhodanobacter glycinis. Proteins placed by automatic annotation (unreviewed entries).

Member: enoyl-[acyl-carrier-protein] reductase (NADH) (EC 1.3.1.9); trans-2-enoyl-CoA reductase (NAD(+)) (EC 1.3.1.44). Genes: fabV (SAMN05192579_11520, A0A1I4F3I6), fabV (EAH88_17045, A0A502BXD3)
  a 2,3-saturated acyl-[ACP] + NAD(+) = a (2E)-enoyl-[ACP] + NADH + H(+) [RHEA:10240]
  a 2,3-saturated acyl-CoA + NAD(+) = a (2E)-enoyl-CoA + NADH + H(+) [RHEA:18177]
Member: beta-ketoacyl-[acyl-carrier-protein] synthase III (EC 2.3.1.180). Genes: fabH (SAMN05192579_101265, A0A1I3Y1C3), fabH (EAH88_07350, A0A502CBU8)
  malonyl-[ACP] + acetyl-CoA + H(+) = 3-oxobutanoyl-[ACP] + CO2 + CoA [RHEA:12080]
Member: 3-hydroxyacyl-[acyl-carrier-protein] dehydratase (EC 4.2.1.59); trans-2-decenoyl-[acyl-carrier-protein] isomerase (EC 5.3.3.14). Genes: fabA (EAH88_00880, A0A502CHD4)
  a (3R)-hydroxyacyl-[ACP] = a (2E)-enoyl-[ACP] + H2O [RHEA:13097]
  (3R)-hydroxydecanoyl-[ACP] = (2E)-decenoyl-[ACP] + H2O [RHEA:41860]
  (2E)-decenoyl-[ACP] = (3Z)-decenoyl-[ACP] [RHEA:23568]
Member: 3-oxoacyl-[acyl-carrier-protein] reductase (EC 1.1.1.100). Genes: SAMN05192579_101267 (A0A1I3Y345), fabG (EAH88_07360, A0A502CEM0)
  a (3R)-hydroxyacyl-[ACP] + NADP(+) = a 3-oxoacyl-[ACP] + NADPH + H(+) [RHEA:17397]
Member: beta-ketoacyl-[acyl-carrier-protein] synthase I (EC 2.3.1.41). Genes: SAMN05192579_10687 (A0A1I4C540), EAH88_00885 (A0A502CEM1)
  a fatty acyl-[ACP] + malonyl-[ACP] + H(+) = a 3-oxoacyl-[ACP] + holo-[ACP] + CO2 [RHEA:22836]
  (3Z)-decenoyl-[ACP] + malonyl-[ACP] + H(+) = 3-oxo-(5Z)-dodecenoyl-[ACP] + holo-[ACP] + CO2 [RHEA:54940]
Member: beta-ketoacyl-[acyl-carrier-protein] synthase I (EC 2.3.1.41); beta-ketoacyl-[acyl-carrier-protein] synthase II (EC 2.3.1.179). Genes: SAMN05192579_101269 (A0A1I3Y1T7), fabF (EAH88_07370, A0A502CBQ3)
  a fatty acyl-[ACP] + malonyl-[ACP] + H(+) = a 3-oxoacyl-[ACP] + holo-[ACP] + CO2 [RHEA:22836]
  (9Z)-hexadecenoyl-[ACP] + malonyl-[ACP] + H(+) = 3-oxo-(11Z)-octadecenoyl-[ACP] + holo-[ACP] + CO2 [RHEA:55040]
Other members. Genes: acpP (SAMN05192579_101268, A0A1I3Y1L3), SAMN05192579_10269 (A0A1I3YVY0), SAMN05192579_104231 (A0A1I4B372), SAMN05192579_10686 (A0A1I4C313), acpP (SAMN05192579_10682, A0A1I4C372), SAMN05192579_10696 (A0A1I4C3Q8), SAMN05192579_11821 (A0A1I4FN03), EAH88_18115 (A0A502BXP2), EAH88_13820 (A0A502C3B8), EAH88_05520 (A0A502FP74), acpP (EAH88_07365, A0A502FQP0)

Pathway: fatty acid biosynthesis (lipid metabolism) in Rhodanobacter glycinis.
